# Novobiocin biosynthesis - Chlorobium phaeovibrioides
KEGG pathway pvi00401
Organism: Chlorobium phaeovibrioides (Prokaryotes > Bacteria > Chlorobiota > Chlorobium)
The steps and any description are KEGG's general ones. This genome's genes are matched to them by orthology.
Class: Metabolism > Biosynthesis of other secondary metabolites

Reactions:
- L-Tyrosine <=> 3-(4-Hydroxyphenyl)pyruvate. L-Tyrosine + 2-Oxoglutarate <=> 3-(4-Hydroxyphenyl)pyruvate + L-Glutamate (R00734, EC 2.6.1.1, 2.6.1.9). Catalysed by aspartate aminotransferase: Cvib_0768; histidinol-phosphate aminotransferase: Cvib_0754.
- Prephenate => 3-(4-Hydroxyphenyl)pyruvate. Prephenate + NAD+ <=> 3-(4-Hydroxyphenyl)pyruvate + CO2 + NADH + H+ (R01728, EC 1.3.1.12). Catalysed by prephenate dehydrogenase: Cvib_1692.
